Organism: Papaver somniferum

Inferred computationally, by protein orthology, from the curated rice pathway; names of forms and residue numbers follow that pathway's proteins.

Steps:

Step 1: Aromatic-L-amino-acid decarboxylase
L-Trp => CO2 + tryptamine
Takes place in: cytosol
Enzyme or catalyst: Tryptophan decarboxylase, aromatic-L-amino-acid decarboxylase activity (EC 4.1.1.28)
Where:
  L-Trp = L-tryptophan zwitterion
  Tryptophan decarboxylase = any of Homologues of Tryptophan decarboxylase (LOC_OS05G43510.1), Homologues of Tryptophan decarboxylase (LOC_OS07G25590.1)
  Homologues of Tryptophan decarboxylase (LOC_OS05G43510.1) = any of LOC113300565, LOC113300033, LOC113289816, LOC113282258, LOC113349455, LOC113275368, LOC113349080, LOC113286785, LOC113286782, LOC113355340, LOC113347922, C5167_036852, LOC113286311, LOC113286784, LOC113349082, LOC113282799, LOC113348283, LOC113355837, LOC113300024
  Homologues of Tryptophan decarboxylase (LOC_OS07G25590.1) = any of LOC113317135, LOC113300401, LOC113315171, LOC113349848
Leads on, in another pathway, to: Strictosidine synthase; tryptamine+H2O+O2->ammonia+indole acetaldehyde+H2O2; tryptamine+O2+NADPH->N-hydroxyl-tryptamine+H2O+NADP+

Genes (23): C5167_036852, LOC113275368, LOC113282258, LOC113282799, LOC113286311, LOC113286782, LOC113286784, LOC113286785, LOC113289816, LOC113300024, LOC113300033, LOC113300401, LOC113300565, LOC113315171, LOC113317135, LOC113347922, LOC113348283, LOC113349080, LOC113349082, LOC113349455, LOC113349848, LOC113355340, LOC113355837

Name of the pathway: Hydroxycinnamic acid serotonin amides biosynthesis
Plant Reactome R-PSO-1119344; GO: obsolete serotonin biosynthetic process from L-tryptophan (GO:0006587)

Part of: Secondary metabolism